A KEGG organism pathway
Organism: Bacillus mobilis (Prokaryotes > Bacteria > Bacilli > Bacillus)
Projected from a reference pathway through KEGG orthologs, so not all of it need apply to this organism.

Reaction sequence 1:
1) Acetyl-CoA <=> Acetyl phosphate. Acetyl-CoA + Orthophosphate <=> CoA + Acetyl phosphate (R00230, EC 2.3.1.8). Catalysed by phosphate acetyltransferase: pta (MLA2C4_27915).
2) Acetyl phosphate <=> Acetate. ATP + Acetate <=> ADP + Acetyl phosphate (R00315, EC 2.7.2.1). Catalysed by acetate kinase: MLA2C4_24095.

Further reactions:
* L-Glutamate => 2-Oxoglutarate. L-Glutamate + NAD+ + H2O <=> 2-Oxoglutarate + Ammonia + NADH + H+ (R00243, EC 1.4.1.2). Catalysed by glutamate dehydrogenase: MLA2C4_07850.
* Taurine + Pyruvate <=> Sulfoacetaldehyde + L-Alanine (R05652, EC 2.6.1.77). Catalysed by taurine-pyruvate aminotransferase: MLA2C4_08405.
* L-Alanine <=> Pyruvate. L-Alanine + NAD+ + H2O <=> Pyruvate + Ammonia + NADH + H+ (R00396, EC 1.4.1.1). Catalysed by alanine dehydrogenase: ald (MLA2C4_03140), ald (MLA2C4_24025).

The pathway described above: Taurine and hypotaurine metabolism - Bacillus mobilis
KEGG pathway bmob00430
Class: Metabolism > Metabolism of other amino acids

Modules complete in this genome:
* Phosphate acetyltransferase-acetate kinase pathway, acetyl-CoA => acetate (M00579)
